Organism: Tissierella Yu-01, genome GCF_029537395.1 (Tissierellia); 2 of 12 orthologous groups of one pathway present.

- MenH, 2-succinyl-6-hydroxy-2,4-cyclohexadiene-1-carboxylate synthase (COG0596; EC 4.2.99.20): P3962_RS06515 (WP_277721486.1, 251 aa), P3962_RS10140 (WP_277719324.1, 272 aa)
- MenE/FadK, O-succinylbenzoic acid-CoA ligase (COG0318; EC 6.2.1.26): P3962_RS05645 (WP_277721328.1, 518 aa)
Not found in this genome: MenF (COG1169), MenD (COG1165), MenC (COG1441), MenB (COG0447), FadM (COG0824), MenA (COG1575), MqnA (COG1427), Add (COG1816), MtnN (COG0775), MqnD (COG2107)

Pathway or system: Menaquinone biosynthesis.
